Organism: Photobacterium halotolerans. Proteins placed by automatic annotation (unreviewed entries).

Sub-pathway: D-glycero-alpha-D-manno-heptose 7-phosphate and D-glycero-beta-D-manno-heptose 7-phosphate from sedoheptulose 7-phosphate
Step 1 of 1: D-sedoheptulose-7-phosphate isomerase (EC 5.3.1.28). Genes: gmhA (KY46_15795, A0A0F5VA62), gmhA (KY46_10395, A0A0F5VCW8)
  2 D-sedoheptulose 7-phosphate = D-glycero-alpha-D-manno-heptose 7-phosphate + D-glycero-beta-D-manno-heptose 7-phosphate [RHEA:27489]

Pathway: D-glycero-D-manno-heptose 7-phosphate biosynthesis (carbohydrate biosynthesis) in Photobacterium halotolerans.
